Organism: Vaccinium macrocarpon
Source: MapMan bin assignment (PLAZA 5.0)

UBP deubiquitinase activities (21):
vmacro02847, vmacro04051, vmacro04658, vmacro05118, vmacro07506, vmacro07738, vmacro07865, vmacro11493, vmacro12009, vmacro12747, vmacro13720, vmacro13839, vmacro14303, vmacro14305, vmacro15538, vmacro16995, vmacro18056, vmacro18597, vmacro19932, vmacro20014, vmacro21331

OTU deubiquitinase activities (15):
vmacro02497 vmacro03222 vmacro07128 vmacro07221 vmacro07285 vmacro08022 vmacro09168 vmacro09715 vmacro10419 vmacro14527 vmacro18404 vmacro19084 vmacro20232 vmacro21289 vmacro22931

UCH deubiquitinase activities (3):
vmacro00025, vmacro00024, vmacro02855

MapMan bin: Protein homeostasis > ubiquitin-proteasome system > ubiquitin-fold protein deconjugation > ubiquitin deconjugation
Identifier: 19.2.3.1
Parent bin: Protein homeostasis > ubiquitin-proteasome system > ubiquitin-fold protein deconjugation
Child terms with annotated genes: Protein homeostasis > ubiquitin-proteasome system > ubiquitin-fold protein deconjugation > ubiquitin deconjugation > UBP deubiquitinase activities (21); Protein homeostasis > ubiquitin-proteasome system > ubiquitin-fold protein deconjugation > ubiquitin deconjugation > OTU deubiquitinase activities (15); Protein homeostasis > ubiquitin-proteasome system > ubiquitin-fold protein deconjugation > ubiquitin deconjugation > UCH deubiquitinase activities (3)
